A KEGG organism pathway
Organism: Levilactobacillus brevis ATCC 367 (Prokaryotes > Bacteria > Bacilli > Levilactobacillus)
Derived from the reference map by orthology, which does not show that the pathway is active here.

Reactions:
* Digalactosylceramide => Galactosylceramide. Digalactosylceramide + H2O <=> Galactosylceramide + D-Galactose (R04019, EC 3.2.1.22). Catalysed by alpha-galactosidase: LVIS_1758.
* Glucosylceramide => N-Acylsphingosine. Glucosylceramide + H2O <=> D-Glucose + N-Acylsphingosine (R01498, EC 3.2.1.45). Catalysed by glucosylceramidase: LVIS_2226.
* Lactosylceramide => Glucosylceramide. Lactosylceramide + H2O <=> Glucosylceramide + D-Galactose (R03355, EC 3.2.1.23). Catalysed by beta-galactosidase: LVIS_2258, LVIS_2259.
* alpha-D-Galactosyl-(1->4)-beta-D-galactosyl-(1->4)-beta-D-glucosyl-(1<->1)-ceramide => Lactosylceramide. alpha-D-Galactosyl-(1->4)-beta-D-galactosyl-(1->4)-beta-D-glucosyl-(1<->1)-ceramide + H2O <=> D-Galactose + Lactosylceramide (R03618, EC 3.2.1.22). Catalysed by alpha-galactosidase: LVIS_1758.
* D-Glucosylsphingosine => Sphingosine. D-Glucosylsphingosine + H2O <=> D-Glucose + Sphingosine (R13178, EC 3.2.1.45). Catalysed by glucosylceramidase: LVIS_2226.

Name of this pathway: Sphingolipid metabolism - Levilactobacillus brevis ATCC 367
KEGG pathway lbr00600
Class: Metabolism > Lipid metabolism
